Protein ubiquitination in Amphibalanus amphitrite

Class: Protein modification. Proteins placed by automatic annotation (unreviewed entries).

Other members. Genes: HECTD1 (FJT64_013338, A0A6A4V507), Ubr3_0 (FJT64_012497, A0A6A4V672), Trip12 (FJT64_014754, A0A6A4V927), rnf41_1 (FJT64_009433, A0A6A4V979), Cbl_1 (FJT64_011029, A0A6A4VAH9), Hectd1 (FJT64_013340, A0A6A4VAN2), Hakai_0 (FJT64_010718, A0A6A4VBN8), FBXO25 (FJT64_012262, A0A6A4VD92), rnf170_1 (FJT64_000723, A0A6A4VED4), Klhl17 (FJT64_011930, A0A6A4VHM1), UBR2_1 (FJT64_000849, A0A6A4VHP7), KLHL18_3 (FJT64_005865, A0A6A4VJY5), traf6_1 (FJT64_005793, A0A6A4VK70), kel_0 (FJT64_009652, A0A6A4VLX0), RNF146 (FJT64_009297, A0A6A4VMA6), Cbl_0 (FJT64_009664, A0A6A4VNK8), HERC2_0 (FJT64_005993, A0A6A4VQU8), Bre1_1 (FJT64_006760, A0A6A4VS61), dbo_0 (FJT64_008291, A0A6A4VTD7), UBA1_1 (FJT64_003529, A0A6A4VWJ7), Znrf3_1 (FJT64_004499, A0A6A4VWR8), mahj (FJT64_006528, A0A6A4VX42), SIAH1_0 (FJT64_006862, A0A6A4VXP3), Prpf19_1 (FJT64_004454, A0A6A4VZ67), UBE4A_0 (FJT64_000473, A0A6A4W2Z3), Ubr3_1 (FJT64_025472, A0A6A4W3B9), uhrf1_1 (FJT64_003983, A0A6A4W4F1), Klhl28_1 (FJT64_025056, A0A6A4W4Y9), traf6-b (FJT64_005168, A0A6A4W5S3), sinah_1 (FJT64_003675, A0A6A4W7N6), skp1 (FJT64_004195, A0A6A4W8P3), Ubr3_2 (FJT64_025473, A0A6A4WB55), HDLBP_0 (FJT64_026664, A0A6A4WBB1), RNF2 (FJT64_022792, A0A6A4WE18), UBA1_0 (FJT64_024404, A0A6A4WIN5), IPP (FJT64_024363, A0A6A4WIT8), Ubr2_1 (FJT64_024053, A0A6A4WK45), Prkn (FJT64_021666, A0A6A4WL91), Fsn (FJT64_024427, A0A6A4WNA7), kel_1 (FJT64_002881, A0A6A4WNX7), MIB2_2 (FJT64_002497, A0A6A4WPR7), Siah1_0 (FJT64_022411, A0A6A4WQM6), UBE4A_1 (FJT64_002751, A0A6A4WQN5), dbo_2 (FJT64_023173, A0A6A4WSJ5), sinah_0 (FJT64_002573, A0A6A4WTV9), MIB2_0 (FJT64_018859, A0A6A4WVQ1), Rnf185 (FJT64_020686, A0A6A4WW01), Dcaf13 (FJT64_017021, A0A6A4WXF5), Prpf19_0 (FJT64_019126, A0A6A4X0Y0), TRIP12_1 (FJT64_002050, A0A6A4X1F7), Hakai_1 (FJT64_017551, A0A6A4X2L1), SINAT3 (FJT64_015942, A0A6A4X2M4), Dtx2 (FJT64_015545, A0A6A4X3X7), TRIP12_0 (FJT64_001512, A0A6A4X5G1), mib1_1 (FJT64_015694, A0A6A4XF38)
